One subsystem of EMBL GEMs Thiothrix caldifontis DSM 21228, a genome-scale metabolic model of Thiothrix caldifontis DSM 21228: 6 reactions and 4 genes.
The model file names no subsystems; reactions are grouped by the subsystem or pathway that their identifiers have in BiGG, VMH, KEGG or MetaCyc, so a group may be only a fragment of its pathway.

reaction | equation | compartment | EC | gene rule | PMID
Acyl Carrier Protein Synthase | CoA + H2O => 2 H+ + Pantetheine 4'-phosphate + Adenosine 3',5'-bisphosphate | cytosol | 3.6.1.- | WP_093069083.1 | -
Hydroxymethylpyrimidine kinase (CTP) | 4-Amino-5-hydroxymethyl-2-methylpyrimidine + CTP => 4-Amino-2-methyl-5-phosphomethylpyrimidine + CDP + H+ | cytosol | - | WP_093065106.1 | -
Hydroxymethylpyrimidine kinase (UTP) | 4-Amino-5-hydroxymethyl-2-methylpyrimidine + UTP => 4-Amino-2-methyl-5-phosphomethylpyrimidine + H+ + UDP | cytosol | - | WP_093065106.1 | -
Hydroxymethylpyrimidine kinase (GTP) | 4-Amino-5-hydroxymethyl-2-methylpyrimidine + GTP => 4-Amino-2-methyl-5-phosphomethylpyrimidine + GDP + H+ | cytosol | - | WP_093065106.1 | -
2C-methyl-D-erythritol 2,4 cyclodiphosphate dehydratase | 2-C-methyl-D-erythritol 2,4-cyclodiphosphate + H+ + Ferredoxin (reduced form 4:2) => 1-hydroxy-2-methyl-2-(E)-butenyl 4-diphosphate + H2O + Ferredoxin (oxidized form 4:2) | cytosol | - | WP_093070730.1 | -
Phosphopantothenate-cysteine ligase | D-4'-Phosphopantothenate + CTP + L-Cysteine => N-((R)-4-Phosphopantothenoyl)-L-cysteine + CDP + H+ + Phosphate | cytosol | 6.3.2.5 | WP_093068243.1 | -

Genes: WP_093069083.1, WP_093065106.1, WP_093070730.1, WP_093068243.1

Subsystem: Vitamins and Cofactor Biosynthesis